Organism: Aspergillus fumigatus A1163. Proteins placed by automatic annotation (unreviewed entries).

Sub-pathway: 2-dehydro-3-deoxy-D-gluconate from pectin
Step 1 of 5: pectinesterase (EC 3.1.1.11). Genes: AFUB_085090 (B0YAL6)
  [(1->4)-alpha-D-galacturonosyl methyl ester](n) + n H2O = [(1->4)-alpha-D-galacturonosyl](n) + n methanol + n H(+) [RHEA:22380]

Not placed at a step:
Other members. Genes: AFUB_041450 (B0XYM7), AFUB_080500 (B0Y9C1)

Pathway: pectin degradation (glycan metabolism) in Aspergillus fumigatus A1163.
